One subsystem of EMBL GEMs Planomicrobium glaciei CGMCC 1 6846, a genome-scale metabolic model of Planomicrobium glaciei CGMCC 1 6846: 4 reactions and 4 genes.
The model file names no subsystems; reactions are grouped by the subsystem or pathway that their identifiers have in BiGG, VMH, KEGG or MetaCyc, so a group may be only a fragment of its pathway.

1. R R  butanediol dehydrogenase, EC 1.1.1.4
   Nicotinamide adenine dinucleotide + R R 2 3 Butanediol <-> H+ + Nicotinamide adenine dinucleotide - reduced + R Acetoin  (cytosol)
   Genes: WP_074509809.1

2. Butyrate kinase, EC 2.7.2.7
   ATP + Butyrate (n-C4:0) -> ADP + Butanoyl phosphate  (cytosol)
   Genes: WP_074511399.1

3. Phosphate butyryltransferase, EC 2.3.1.19
   Butanoyl-CoA + Phosphate <-> Coenzyme A + Butanoyl phosphate  (cytosol)
   Genes: WP_074511462.1

4. HCO3 equilibration reaction, EC 4.2.1.1
   CO2 + H2O <-> H+ + Bicarbonate  (cytosol)
   Genes: WP_074511563.1 (can also be spontaneous)

Subsystem: Butanoate metabolism